Organism: Saccharum spontaneum
Source: MapMan bin assignment (PLAZA 5.0)

Genes assigned to this bin (18):
Sspon.02G0032860-1B, Sspon.02G0032860-1P, Sspon.02G0032860-2C, Sspon.03G0018550-1A, Sspon.03G0018550-2B, Sspon.03G0018550-3C, Sspon.04G0020480-1A, Sspon.04G0020480-1P, Sspon.04G0020480-1T, Sspon.04G0020480-2B, Sspon.04G0020480-2P, Sspon.04G0020480-2T, Sspon.04G0020480-3C, Sspon.04G0020480-3P, Sspon.04G0020480-4D, Sspon.04G0020480-4P, Sspon.04G0020480-5P, Sspon.04G0029920-1B

MapMan bin: Nutrient uptake > nitrogen assimilation > nitrate uptake system > nitrate transporter (NRT2)
Identifier: 25.1.2.5
Parent bin: Nutrient uptake > nitrogen assimilation > nitrate uptake system
